Chlorophyll degradation in Gossypium schwendimanii

Class: Porphyrin-containing compound metabolism. Proteins placed by automatic annotation (unreviewed entries).

Member: chlorophyllase (EC 3.1.1.14). Genes: Goshw_006443 (A0A7J9MGU3)
  a chlorophyll + H2O = a chlorophyllide + phytol + H(+) [RHEA:19605]
Other members. Genes: Goshw_010155 (A0A7J9L342)
